Protoheme biosynthesis in Halomonas halmophila

Class: Porphyrin-containing compound metabolism. Proteins placed by automatic annotation (unreviewed entries).

Sub-pathway: protoheme from protoporphyrin-IX
Step 1 of 1: protoporphyrin ferrochelatase (EC 4.98.1.1); coproporphyrin ferrochelatase (EC 4.99.1.9). Genes: HemH (HHA01_02960, A0A4Y4EU16)
  heme b + 2 H(+) = protoporphyrin IX + Fe(2+) [RHEA:22584]
  Fe-coproporphyrin III + 2 H(+) = coproporphyrin III + Fe(2+) [RHEA:49572]

Not placed at a step:
Other members. Genes: hemY (HHA01_26390, A0A4Y4F086)
